AMP biosynthesis via de novo pathway in Aliiglaciecola lipolytica E3

Class: Purine metabolism. Proteins placed by automatic annotation (unreviewed entries).

Sub-pathway: AMP from IMP
Step 1 of 2: adenylosuccinate synthase (EC 6.3.4.4). Genes: purA (GLIP_4136, K6YF07)
  IMP + L-aspartate + GTP = N(6)-(1,2-dicarboxyethyl)-AMP + GDP + phosphate + 2 H(+) [RHEA:15753]
Step 2 of 2: adenylosuccinate lyase (EC 4.3.2.2). Genes: purB (GLIP_1959, K6Y8Q1)
  N(6)-(1,2-dicarboxyethyl)-AMP = fumarate + AMP [RHEA:16853]
  (2S)-2-[5-amino-1-(5-phospho-beta-D-ribosyl)imidazole-4-carboxamido]succinate = 5-amino-1-(5-phospho-beta-D-ribosyl)imidazole-4-carboxamide + fumarate [RHEA:23920]
